A KEGG organism pathway
Organism: Desulfobaculum bizertense (Prokaryotes > Bacteria > Thermodesulfobacteriota > Desulfobaculum)
Projected from a reference pathway through KEGG orthologs, so not all of it need apply to this organism.

[Reactions]
O-Phospho-4-hydroxy-L-threonine => 2-Amino-3-oxo-4-phosphonooxybutyrate. O-Phospho-4-hydroxy-L-threonine + NAD+ <=> 2-Amino-3-oxo-4-phosphonooxybutyrate + NADH + H+ (R05681, EC 1.1.1.262). Catalysed by 4-hydroxythreonine-4-phosphate dehydrogenase: pdxA (LWC08_05975).
2-Amino-3-oxo-4-phosphonooxybutyrate => 3-Amino-2-oxopropyl phosphate. 2-Amino-3-oxo-4-phosphonooxybutyrate <=> 3-Amino-2-oxopropyl phosphate + CO2 (R07406, EC 1.1.1.262). Catalysed by 4-hydroxythreonine-4-phosphate dehydrogenase: pdxA.
3-Amino-2-oxopropyl phosphate => Pyridoxine phosphate. 3-Amino-2-oxopropyl phosphate + 1-Deoxy-D-xylulose 5-phosphate <=> Pyridoxine phosphate + Orthophosphate + 2 H2O (R05838, EC 2.6.99.2). Catalysed by pyridoxine 5-phosphate synthase: LWC08_04260.
O-Phospho-4-hydroxy-L-threonine => 4-Hydroxy-L-threonine. O-Phospho-4-hydroxy-L-threonine + H2O <=> 4-Hydroxy-L-threonine + Orthophosphate (R05086, EC 4.2.3.1). Catalysed by threonine synthase: thrC (LWC08_05750).

The pathway described above: Vitamin B6 metabolism - Desulfobaculum bizertense
KEGG pathway pbiz00750
Class: Metabolism > Metabolism of cofactors and vitamins
